UMP biosynthesis via de novo pathway in Insolitispirillum peregrinum

Class: Pyrimidine metabolism. Proteins placed by automatic annotation (unreviewed entries).

Sub-pathway: (S)-dihydroorotate from bicarbonate
Step 1 of 3: carbamoyl-phosphate synthase (glutamine-hydrolyzing) (EC 6.3.5.5); glutaminase (EC 3.5.1.2). Genes: carA (SAMN05421779_10766, A0A1N7PLG7)
  hydrogencarbonate + L-glutamine + 2 ATP + H2O = carbamoyl phosphate + L-glutamate + 2 ADP + phosphate + 2 H(+) [RHEA:18633]
  L-glutamine + H2O = L-glutamate + NH4(+) [RHEA:15889]
Step 1 of 3: carbamoyl-phosphate synthase (glutamine-hydrolyzing) (EC 6.3.5.5); carbamoyl-phosphate synthase (ammonia) (EC 6.3.4.16). Genes: carB (SAMN05421779_10767, A0A1N7PLQ0)
  hydrogencarbonate + L-glutamine + 2 ATP + H2O = carbamoyl phosphate + L-glutamate + 2 ADP + phosphate + 2 H(+) [RHEA:18633]
  hydrogencarbonate + NH4(+) + 2 ATP = carbamoyl phosphate + 2 ADP + phosphate + 2 H(+) [RHEA:18029]
Step 2 of 3: aspartate carbamoyltransferase (EC 2.1.3.2). Genes: pyrB (SAMN05421779_10588, A0A1N7NFK1)
  carbamoyl phosphate + L-aspartate = N-carbamoyl-L-aspartate + phosphate + H(+) [RHEA:20013]

Sub-pathway: orotate from (S)-dihydroorotate (quinone route)
Step 1 of 1: dihydroorotate dehydrogenase (quinone) (EC 1.3.5.2). Genes: pyrD (SAMN05421779_101185, A0A1N7IJ92)
  (S)-dihydroorotate + a quinone = orotate + a quinol [RHEA:30187]

Sub-pathway: UMP from orotate
Step 1 of 2: orotate phosphoribosyltransferase (EC 2.4.2.10). Genes: pyrE (SAMN05421779_11420, A0A1N7QBS7)
  orotidine 5'-phosphate + diphosphate = orotate + 5-phospho-alpha-D-ribose 1-diphosphate [RHEA:10380]
Step 2 of 2: orotidine-5'-phosphate decarboxylase (EC 4.1.1.23). Genes: pyrF (SAMN05421779_102495, A0A1N7JW76)
  orotidine 5'-phosphate + H(+) = UMP + CO2 [RHEA:11596]
